Tricarboxylic acid cycle in Halocatena pleomorpha

Class: Carbohydrate metabolism. Proteins placed by automatic annotation (unreviewed entries).

Sub-pathway: (S)-malate from fumarate
Step 1 of 1: fumarate hydratase (EC 4.2.1.2). Genes: fumC (EIK79_05520, A0A3P3RGG4)
  (S)-malate = fumarate + H2O [RHEA:12460]

Sub-pathway: isocitrate from oxaloacetate
Step 1 of 2: citrate synthase (unknown stereospecificity) (EC 2.3.3.16); citrate (Si)-synthase (EC 2.3.3.1). Genes: EIK79_08125 (A0A3P3RCJ6)
  oxaloacetate + acetyl-CoA + H2O = citrate + CoA + H(+) [RHEA:16845]

Sub-pathway: succinate from succinyl-CoA (ligase route)
Step 1 of 1: succinate--CoA ligase (ADP-forming) (EC 6.2.1.5); succinate--CoA ligase (GDP-forming) (EC 6.2.1.4). Genes: sucC (EIK79_09405, A0A3P3RAH3), sucD (EIK79_09400, A0A3P3RAI8)
  succinate + ATP + CoA = succinyl-CoA + ADP + phosphate [RHEA:17661]
  GTP + succinate + CoA = succinyl-CoA + GDP + phosphate [RHEA:22120]
